D-tagatose 6-phosphate degradation in Maledivibacter halophilus

Class: Carbohydrate metabolism. Proteins placed by automatic annotation (unreviewed entries).

Sub-pathway: D-glyceraldehyde 3-phosphate and glycerone phosphate from D-tagatose 6-phosphate
Step 1 of 2: tagatose-6-phosphate kinase (EC 2.7.1.144). Genes: SAMN02194393_00601 (A0A1T5IP89), SAMN02194393_00801 (A0A1T5IVQ7), SAMN02194393_01318 (A0A1T5JTU8), rbsK (SAMN02194393_03941, A0A1T5M610)
  D-tagatofuranose 6-phosphate + ATP = D-tagatofuranose 1,6-bisphosphate + ADP + H(+) [RHEA:12420]
